Chorismate biosynthesis in Butyrivibrio fibrisolvens

Class: Metabolic intermediate biosynthesis. Proteins placed by automatic annotation (unreviewed entries).

Sub-pathway: chorismate from D-erythrose 4-phosphate and phosphoenolpyruvate
Step 1 of 7: 3-deoxy-7-phosphoheptulonate synthase (EC 2.5.1.54). Genes: CPT75_12715 (A0A317G436)
  D-erythrose 4-phosphate + phosphoenolpyruvate + H2O = 7-phospho-2-dehydro-3-deoxy-D-arabino-heptonate + phosphate [RHEA:14717]
Step 2 of 7: 3-dehydroquinate synthase (EC 4.2.3.4). Genes: aroB (CPT75_15305, A0A317G736)
  7-phospho-2-dehydro-3-deoxy-D-arabino-heptonate = 3-dehydroquinate + phosphate [RHEA:21968]
Step 3 of 7: 3-dehydroquinate dehydratase (EC 4.2.1.10). Genes: aroQ (CPT75_11585, A0A317G3H3)
  3-dehydroquinate = 3-dehydroshikimate + H2O [RHEA:21096]
Step 5 of 7: shikimate kinase (EC 2.7.1.71). Genes: aroK (CPT75_11735, A0A317G2M0)
  shikimate + ATP = 3-phosphoshikimate + ADP + H(+) [RHEA:13121]
Step 6 of 7: 3-phosphoshikimate 1-carboxyvinyltransferase (EC 2.5.1.19). Genes: aroA (CPT75_12415, A0A317G1A2)
  3-phosphoshikimate + phosphoenolpyruvate = 5-O-(1-carboxyvinyl)-3-phosphoshikimate + phosphate [RHEA:21256]
Step 7 of 7: chorismate synthase (EC 4.2.3.5). Genes: aroC (CPT75_17015, A0A317G3Y0)
  5-O-(1-carboxyvinyl)-3-phosphoshikimate = chorismate + phosphate [RHEA:21020]
